MapMan bin: amino acid metabolism > synthesis > glutamate family > arginine > acetylornithine aminotransferase
Species: Physcomitrium patens
Database: MapMan bin assignment (MapMan 3, cosmoss V1.6)
Identifier: 13.1.2.3.4
Parent bin: amino acid metabolism > synthesis > glutamate family > arginine

Genes assigned to this bin (2):
- Pp1s382_41V6.1
- Pp1s4_335V6.1
